7-cyano-7-deazaguanine biosynthesis in Shigella sonnei Ss046

Class: Purine metabolism. Proteins placed by automatic annotation (unreviewed entries).

Member: 6-carboxytetrahydropterin synthase (EC 4.1.2.50). Genes: ygcM (SSON_2918, Q3YY93)
  7,8-dihydroneopterin 3'-triphosphate + H2O = 6-carboxy-5,6,7,8-tetrahydropterin + triphosphate + acetaldehyde + 2 H(+) [RHEA:27966]
Member: 7-carboxy-7-deazaguanine synthase (EC 4.3.99.3). Genes: ygcF (SSON_2930, Q3YY83)
  6-carboxy-5,6,7,8-tetrahydropterin + H(+) = 7-carboxy-7-carbaguanine + NH4(+) [RHEA:27974]
